EMBL GEMs Paracoccus sediminis DSM 26170: Valine, leucine and isoleucine degradation
Organism: Paracoccus sediminis DSM 26170
3 reactions and 1 gene.
The model file names no subsystems; reactions are grouped by the subsystem or pathway that their identifiers have in BiGG, VMH, KEGG or MetaCyc, so a group may be only a fragment of its pathway.

1. 2 Methylprop 2 enoyl CoA  2 Methylbut 2 enoyl CoA, EC 4.2.1.17
   H2O + Trans-2-Methylbut-2-enoyl-CoA <=> (S)-3-Hydroxy-2-methylbutyryl-CoA  (cytosol)

2. 3 hydroxyacyl CoA dehydrogenase  2 Methylacetoacetyl CoA, EC 1.1.1.35
   NAD+ + (S)-3-Hydroxy-2-methylbutyryl-CoA <=> H+ + NADH + 2-Methyl-3-acetoacetyl-CoA  (cytosol)

3. 2-Methylacetyl-CoA thiolase, EC 2.3.1.9
   CoA + 2-Methyl-3-acetoacetyl-CoA => Acetyl-CoA + Propanoyl-CoA  (cytosol)
   Genes: WP_089387323.1